A KEGG organism pathway
Organism: Shewanella aegiceratis (Prokaryotes > Bacteria > other Gammaproteobacteria > Shewanella)
Projected from a reference pathway through KEGG orthologs, so not all of it need apply to this organism.

Reaction sequence 1
(1) Acetyl-CoA <=> Acetyl phosphate. Acetyl-CoA + Orthophosphate <=> CoA + Acetyl phosphate (R00230, EC 2.3.1.8). Catalysed by phosphate acetyltransferase: pta (K0H80_12230).
(2) Acetyl phosphate <=> Acetate. ATP + Acetate <=> ADP + Acetyl phosphate (R00315, EC 2.7.2.1). Catalysed by acetate kinase: ackA (K0H80_12225).

Reaction sequence 2 (genes listed for only part of it)
(1) Acetyl-CoA => Pyruvate. Reaction R01196 or R10866. No gene is listed for this step.
(2) Pyruvate => Phosphoenolpyruvate. ATP + Pyruvate + H2O <=> AMP + Phosphoenolpyruvate + Orthophosphate (R00199, EC 2.7.9.2). Catalysed by pyruvate, water dikinase: ppsA (K0H80_07895).
(3) Phosphoenolpyruvate => Oxaloacetate. Orthophosphate + Oxaloacetate <=> H2O + Phosphoenolpyruvate + CO2 (R00345, EC 4.1.1.31). Catalysed by phosphoenolpyruvate carboxylase: ppc (K0H80_01055).
(4) Oxaloacetate => (S)-Malate. (S)-Malate + NAD+ <=> Oxaloacetate + NADH + H+ (R00342, EC 1.1.1.37). Catalysed by malate dehydrogenase: mdh (K0H80_04390).
(5) (S)-Malate <=> Fumarate. (S)-Malate <=> Fumarate + H2O (R01082, EC 4.2.1.2). Catalysed by fumarate hydratase, class I: K0H80_09680; fumarate hydratase, class II: K0H80_00330.
(6) Fumarate <=> Succinate. Quinone + Succinate <=> Hydroquinone + Fumarate (R02164, EC 1.3.5.1). Catalysed by succinate dehydrogenase flavoprotein subunit: K0H80_01685; succinate dehydrogenase flavoprotein subunit: sdhA (K0H80_08415); succinate dehydrogenase iron-sulfur subunit: K0H80_08420; succinate dehydrogenase cytochrome b subunit: sdhC (K0H80_08405); succinate dehydrogenase membrane anchor subunit: sdhD (K0H80_08410); succinate dehydrogenase iron-sulfur subunit: K0H80_01690; succinate dehydrogenase subunit C: K0H80_01675, K0H80_01680.
(7) Succinate => Succinyl-CoA. ATP + Succinate + CoA <=> ADP + Orthophosphate + Succinyl-CoA (R00405, EC 6.2.1.5). Catalysed by succinyl-CoA synthetase alpha subunit: sucD (K0H80_08440); succinyl-CoA synthetase beta subunit: sucC (K0H80_08435).
(8) Succinyl-CoA => 2-Oxoglutarate. Reaction R01197. No gene is listed for this step.
(9) 2-Oxoglutarate => Isocitrate. Isocitrate + NADP+ <=> 2-Oxoglutarate + CO2 + NADPH + H+ (R00267, EC 1.1.1.42). Catalysed by isocitrate dehydrogenase: K0H80_07965.
(10) Isocitrate => cis-Aconitate. Isocitrate <=> cis-Aconitate + H2O (R01900, EC 4.2.1.3). Catalysed by aconitate hydratase 2 / 2-methylisocitrate dehydratase: acnB (K0H80_17470).
(11) cis-Aconitate => Citrate. Citrate <=> cis-Aconitate + H2O (R01325, EC 4.2.1.3). Catalysed by aconitate hydratase 2 / 2-methylisocitrate dehydratase: acnB.
(12) Citrate => (3S)-Citryl-CoA. Reaction R01322. No gene is listed for this step.
(13) (3S)-Citryl-CoA => Oxaloacetate + Acetyl-CoA. Reaction R00354. No gene is listed for this step.

Further reactions
Acetyl-CoA => Malonyl-CoA. ATP + Acetyl-CoA + HCO3- <=> ADP + Orthophosphate + Malonyl-CoA (R00742, EC 6.4.1.2). Catalysed by acetyl-CoA carboxylase, biotin carboxylase subunit: accC (K0H80_17165); acetyl-CoA carboxylase biotin carboxyl carrier protein: accB (K0H80_17160).
Acetoacetyl-CoA => Acetyl-CoA. 2 Acetyl-CoA <=> CoA + Acetoacetyl-CoA (R00238, EC 2.3.1.9). Catalysed by acetyl-CoA C-acetyltransferase: K0H80_08485.
Formate + Tetrahydrofolate => 10-Formyltetrahydrofolate. Tetrahydrofolate + Formate + ATP <=> ADP + Orthophosphate + 10-Formyltetrahydrofolate (R00943, EC 6.3.4.3). Catalysed by formate--tetrahydrofolate ligase: K0H80_02240.
10-Formyltetrahydrofolate => 5,10-Methenyltetrahydrofolate. 5,10-Methenyltetrahydrofolate + H2O <=> 10-Formyltetrahydrofolate + H+ (R01655, EC 3.5.4.9). Catalysed by methylenetetrahydrofolate dehydrogenase (NADP+) / methenyltetrahydrofolate cyclohydrolase: folD (K0H80_12825).
5,10-Methenyltetrahydrofolate => 5,10-Methylenetetrahydrofolate. 5,10-Methylenetetrahydrofolate + NADP+ <=> 5,10-Methenyltetrahydrofolate + NADPH (R01220, EC 1.5.1.5). Catalysed by methylenetetrahydrofolate dehydrogenase (NADP+) / methenyltetrahydrofolate cyclohydrolase: folD.
5,10-Methylenetetrahydrofolate => 5-Methyltetrahydrofolate. 5-Methyltetrahydrofolate + NAD+ <=> 5,10-Methylenetetrahydrofolate + NADH + H+ (R07168, EC 1.5.1.54). Catalysed by methylenetetrahydrofolate reductase (NADH): metF (K0H80_02630).
Fumarate <=> Succinate. Succinate + 2 Ferricytochrome c <=> Fumarate + 2 Ferrocytochrome c (R13137, EC 1.3.2.4). Catalysed by fumarate reductase (cytochrome): K0H80_15945.
Acetate => Acetyl-CoA. ATP + Acetate + CoA <=> AMP + Diphosphate + Acetyl-CoA (R00235, EC 6.2.1.1). Catalysed by acetyl-CoA synthetase: acs (K0H80_07815).

Name of this pathway: Carbon fixation pathways in prokaryotes - Shewanella aegiceratis
KEGG pathway saeg00720
Class: Metabolism > Energy metabolism

Modules complete in this genome
Phosphate acetyltransferase-acetate kinase pathway, acetyl-CoA => acetate (M00579)
